Organism: Luteimicrobium subarcticum. Proteins placed by automatic annotation (unreviewed entries).

Sub-pathway: D-glyceraldehyde 3-phosphate and glycerone phosphate from D-glucose
Step 2 of 4: glucose-6-phosphate isomerase (EC 5.3.1.9). Genes: pgi (CLV34_1091, A0A2M8WRS9)
  alpha-D-glucose 6-phosphate = beta-D-fructose 6-phosphate [RHEA:11816]
Step 3 of 4: diphosphate--fructose-6-phosphate 1-phosphotransferase (EC 2.7.1.90). Genes: pfp (CLV34_2069, A0A2M8WRD9)
  beta-D-fructose 6-phosphate + diphosphate = beta-D-fructose 1,6-bisphosphate + phosphate + H(+) [RHEA:13613]
Step 3 of 4: 6-phosphofructokinase (EC 2.7.1.11). Genes: pfkA (CLV34_2967, A0A2M8W3E7)
  beta-D-fructose 6-phosphate + ATP = beta-D-fructose 1,6-bisphosphate + ADP + H(+) [RHEA:16109]
Step 4 of 4: fructose-bisphosphate aldolase (EC 4.1.2.13). Genes: CLV34_1241 (A0A2M8WSF3)
  beta-D-fructose 1,6-bisphosphate = D-glyceraldehyde 3-phosphate + dihydroxyacetone phosphate [RHEA:14729]

Sub-pathway: D-glyceraldehyde 3-phosphate from glycerone phosphate
Step 1 of 1: triose-phosphate isomerase (EC 5.3.1.1). Genes: tpiA (CLV34_2943, A0A2M8W3C6), CLV34_0914 (A0A2M8WVW6)
  D-glyceraldehyde 3-phosphate = dihydroxyacetone phosphate [RHEA:18585]

Sub-pathway: pyruvate from D-glyceraldehyde 3-phosphate
Step 2 of 5: phosphoglycerate kinase (EC 2.7.2.3). Genes: pgk (CLV34_2944, A0A2M8W3C1)
  (2R)-3-phosphoglycerate + ATP = (2R)-3-phospho-glyceroyl phosphate + ADP [RHEA:14801]
Step 3 of 5: phosphoglycerate mutase (2,3-diphosphoglycerate-dependent) (EC 5.4.2.11); phosphoglycerate mutase (2,3-diphosphoglycerate-independent) (EC 5.4.2.12). Genes: gpmA (CLV34_1439, A0A2M8WSR8)
  (2R)-2-phosphoglycerate = (2R)-3-phosphoglycerate [RHEA:15901]
Step 4 of 5: phosphopyruvate hydratase (EC 4.2.1.11). Genes: eno (CLV34_1620, A0A2M8WTC9)
  (2R)-2-phosphoglycerate = phosphoenolpyruvate + H2O [RHEA:10164]
Step 5 of 5: pyruvate kinase (EC 2.7.1.40). Genes: CLV34_2977 (A0A2M8W3G8)
  pyruvate + ATP = phosphoenolpyruvate + ADP + H(+) [RHEA:18157]

Pathway: glycolysis (carbohydrate degradation) in Luteimicrobium subarcticum.
